Amino acid metabolism > degradation > cysteine
Olea europaea, MapMan bin assignment (PLAZA 5.0)

Identifier: 4.2.6
Parent bin: Amino acid metabolism > degradation
Child terms with annotated genes: Amino acid metabolism > degradation > cysteine > mercaptopyruvate sulfurtransferase (3); Amino acid metabolism > degradation > cysteine > sulfur dioxygenase (1); Amino acid metabolism > degradation > cysteine > cysteine desulfhydrase (3)

Amino acid metabolism > degradation > cysteine > mercaptopyruvate sulfurtransferase (3):
Oeu002796.1 Oeu010650.2 Oeu043724.2

Amino acid metabolism > degradation > cysteine > sulfur dioxygenase (1):
Oeu001313.1

Amino acid metabolism > degradation > cysteine > cysteine desulfhydrase (3):
- Oeu002566.1
- Oeu016541.1
- Oeu034027.1
